# Protein translocation > mitochondrion > outer mitochondrion membrane SAM insertion system

Organism: Durio zibethinus
Source: MapMan bin assignment (PLAZA 5.0)

Protein translocation > mitochondrion > outer mitochondrion membrane SAM insertion system > component SAM/Tob55 (2):
- Duzib114G0409
- Duzib268G1065

Protein translocation > mitochondrion > outer mitochondrion membrane SAM insertion system > component Metaxin (2):
Duzib170G0205, Duzib168G0714

Identifier: 23.2.2
Parent bin: Protein translocation > mitochondrion
Child terms with annotated genes: Protein translocation > mitochondrion > outer mitochondrion membrane SAM insertion system > component SAM/Tob55 (2); Protein translocation > mitochondrion > outer mitochondrion membrane SAM insertion system > component Metaxin (2)
